# Chromatin organisation > post-translational histone modification > histone acetylation > NuA4 histone acetyltransferase complex > assembly platform > assembly platform component TRA1

Organism: Brachypodium distachyon
Source: MapMan bin assignment (PLAZA 5.0)

Genes assigned to this bin (1):
- LOC100839256 (transcription-associated protein 1)

Identifier: 12.3.1.1.2.2
Parent bin: Chromatin organisation > post-translational histone modification > histone acetylation > NuA4 histone acetyltransferase complex > assembly platform
